Organism: Listeria monocytogenes 10403S. Proteins placed by automatic annotation (unreviewed entries).

Sub-pathway: L-homoserine from L-aspartate
Step 1 of 3: aspartate kinase (EC 2.7.2.4). Genes: LMRG_00681 (A0A0H3GBG5), LMRG_00888 (A0A0H3GGV1), LMRG_02719 (A0A0H3GMV5)
  L-aspartate + ATP = 4-phospho-L-aspartate + ADP [RHEA:23776]
Step 2 of 3: aspartate-semialdehyde dehydrogenase (EC 1.2.1.11). Genes: asd (LMRG_00889, A0A0H3GCM5)
  L-aspartate 4-semialdehyde + phosphate + NADP(+) = 4-phospho-L-aspartate + NADPH + H(+) [RHEA:24284]
Step 3 of 3: homoserine dehydrogenase (EC 1.1.1.3). Genes: LMRG_01700 (A0A0H3GJ71)
  L-homoserine + NADP(+) = L-aspartate 4-semialdehyde + NADPH + H(+) [RHEA:15761]

Sub-pathway: L-methionine from L-homocysteine (MetE route)
Step 1 of 1: 5-methyltetrahydropteroyltriglutamate--homocysteine S-methyltransferase (EC 2.1.1.14). Genes: metE (LMRG_01286, A0A0H3GKS5)
  5-methyltetrahydropteroyltri-L-glutamate + L-homocysteine = tetrahydropteroyltri-L-glutamate + L-methionine [RHEA:21196]

Sub-pathway: O-acetyl-L-homoserine from L-homoserine
Step 1 of 1: homoserine O-acetyltransferase (EC 2.3.1.31). Genes: metXA (LMRG_00276, A0A0H3GEC9)
  L-homoserine + acetyl-CoA = O-acetyl-L-homoserine + CoA [RHEA:13701]

Pathway: L-methionine biosynthesis via de novo pathway (amino-acid biosynthesis) in Listeria monocytogenes 10403S.
